Polypeptide chain elongation in Macrococcus bovicus

Class: Protein biosynthesis. Proteins placed by automatic annotation (unreviewed entries).

Other members. Genes: efp (ERX55_01045, A0A4R6C2E4)
